# Protein export - Glaesserella sp. 15-184
KEGG pathway gle03060
Organism: Glaesserella sp. 15-184 (Prokaryotes > Bacteria > other Gammaproteobacteria > Glaesserella)
Projected from a reference pathway through KEGG orthologs, so not all of it need apply to this organism.
Only part of this genome's gene assignments is listed here.
Class: Genetic Information Processing > Folding, sorting and degradation

[Genes]
- ffs (CJD39_04050): signal recognition particle 4.5S RNA [K01983]
- CJD39_01340: preprotein translocase subunit SecA [K03070; EC 7.4.2.8]
- secD (CJD39_01280): preprotein translocase subunit SecD [K03072]
- secF (CJD39_01275): preprotein translocase subunit SecF [K03074]
- lepB (CJD39_04780): signal peptidase I [K03100; EC 3.4.21.89]
- CJD39_00985: signal peptidase II [K03101; EC 3.4.23.36]
- CJD39_08560: signal peptidase II [K03101; EC 3.4.23.36]
- CJD39_08700: signal recognition particle protein [K03106; EC 3.6.5.4]
- tatC (CJD39_07680): sec-independent protein translocase protein TatC [K03118]
